FAD biosynthesis in Clavibacter zhangzhiyongii

Class: Cofactor biosynthesis. Proteins placed by automatic annotation (unreviewed entries).

Sub-pathway: FAD from FMN
Step 1 of 1: FAD synthase (EC 2.7.7.2); riboflavin kinase (EC 2.7.1.26). Genes: H9X71_10850 (A0A7L7Z0B2)
  FMN + ATP + H(+) = FAD + diphosphate [RHEA:17237]
  riboflavin + ATP = FMN + ADP + H(+) [RHEA:14357]
